MapMan bin: Protein biosynthesis > organelle machinery > mitochondrial ribosome > small ribosomal subunit proteome > component mtRPS19
Species: Triticum dicoccoides
Database: MapMan bin assignment (PLAZA 5.0)
Identifier: 17.7.1.2.17
Parent bin: Protein biosynthesis > organelle machinery > mitochondrial ribosome > small ribosomal subunit proteome

Genes assigned to this bin (15):
LOC119278996 TRIDC1AG001130 TRIDC2AG040470 TRIDC2BG031440 TRIDC3AG040070 TRIDC3AG065520 TRIDC3AG075330 TRIDC3BG001740 TRIDC3BG017110 TRIDC4BG041940 TRIDC5AG060080 TRIDC5BG008350 TRIDC6AG029490 TRIDC6BG057290 TRIDC7AG059830
